Bacterial cellulose biosynthesis in Alteromonas hispanica

Class: Glycan metabolism. Proteins placed by automatic annotation (unreviewed entries).

Member: cellulose synthase (UDP-forming) (EC 2.4.1.12). Genes: bcsA (GTW09_14475, A0A6L9MY33)
  [(1->4)-beta-D-glucosyl](n) + UDP-alpha-D-glucose = [(1->4)-beta-D-glucosyl](n+1) + UDP + H(+) [RHEA:19929]
Other members. Genes: GTW09_14470 (A0A6L9MYK4)
